A KEGG organism pathway
Organism: Bifidobacterium longum subsp. longum KACC 91563 (Prokaryotes > Bacteria > Actinomycetota > Bifidobacterium)
Projected from a reference pathway through KEGG orthologs, so not all of it need apply to this organism.

## Reactions
Phosphatidate => CDP-diacylglycerol. CTP + Phosphatidate <=> Diphosphate + CDP-diacylglycerol (R01799, EC 2.7.7.41). Catalysed by phosphatidate cytidylyltransferase: BLNIAS_01311.
sn-Glycerol 3-phosphate <=> Glycerone phosphate. sn-Glycerol 3-phosphate + NAD+ <=> Glycerone phosphate + NADH + H+ (R00842, EC 1.1.1.94). Catalysed by glycerol-3-phosphate dehydrogenase (NAD(P)+): BLNIAS_02419.
1-Acyl-sn-glycerol 3-phosphate => Phosphatidate. Phosphatidate + CoA <=> 1-Acyl-sn-glycerol 3-phosphate + Acyl-CoA (R02241, EC 2.3.1.51). Catalysed by 1-acyl-sn-glycerol-3-phosphate acyltransferase: BLNIAS_01144.
sn-Glycerol 3-phosphate <=> Glycerone phosphate. sn-Glycerol 3-phosphate + NADP+ <=> Glycerone phosphate + NADPH + H+ (R00844, EC 1.1.1.94). Catalysed by glycerol-3-phosphate dehydrogenase (NAD(P)+): BLNIAS_02419.
CDP-diacylglycerol => Phosphatidylglycerophosphate. CDP-diacylglycerol + sn-Glycerol 3-phosphate <=> CMP + Phosphatidylglycerophosphate (R01801, EC 2.7.8.5). Catalysed by CDP-diacylglycerol---glycerol-3-phosphate 3-phosphatidyltransferase: BLNIAS_01127.
CDP-diacylglycerol + Phosphatidylglycerol => Cardiolipin. Phosphatidylglycerol + CDP-diacylglycerol <=> Cardiolipin + CMP (R02030, EC 2.7.8.41). Catalysed by cardiolipin synthase (CMP-forming): BLNIAS_01445.

## Other genes on the map
BLNIAS_02737: hypothetical protein [K01048; EC 3.1.1.5]

## Compounds on the reference map, across all species
Acyl-CoA; L-Serine; Acetaldehyde; sn-Glycerol 3-phosphate; Glycerone phosphate; Choline; Phosphatidylcholine; Ethanolamine; CDP-diacylglycerol; CDP-choline; Phosphatidylglycerol; Ethanolamine phosphate; Phosphatidylethanolamine; Phosphatidate; CDP-glycerol; CDP-ethanolamine; Choline phosphate; sn-Glycerol 1-phosphate; 1,2-Diacyl-sn-glycerol; sn-Glycero-3-phosphocholine; 1-Acyl-sn-glycerol 3-phosphate; 1-Phosphatidyl-D-myo-inositol; N-Methylethanolamine phosphate; sn-Glycero-3-phosphoethanolamine; Phosphatidyl-N-methylethanolamine; Acetylcholine; Phosphatidylserine; Acylglycerone phosphate; 1-Acylglycerophosphoinositol; L-Serine-phosphoethanolamine; Phosphatidylglycerophosphate; 2-Acyl-sn-glycerol 3-phosphate; 1-Acyl-sn-glycero-3-phosphocholine; 2-Acyl-sn-glycero-3-phosphocholine; Phosphatidyl-N-dimethylethanolamine; 1-Acyl-sn-glycero-3-phosphoethanolamine; 3-(O-Geranylgeranyl)-sn-glycerol 1-phosphate; 2,3-Bis-(O-geranylgeranyl)-sn-glycerol 1-phosphate; 2-Acyl-sn-glycero-3-phosphoethanolamine; 2-Acyl-sn-glycero-3-phosphoserine; Aminoacyl-phosphatidylglycerol; Cardiolipin; Triethanolamine; Diethanolamine; Phosphodimethylethanolamine; CDP-2,3-bis-(O-geranylgeranyl)-sn-glycerol; 1-Acyl-sn-glycero-3-phosphoserine; 1-Acyl-sn-glycero-3-phosphoglycerol; Monolysocardiolipin; Diacylglycerylhomoserine; Diacylglyceryl-N,N,N-trimethylhomoserine; 2,3-Bis-(O-geranylgeranyl)-sn-glycero-1-phospho-L-serine; 2,3-Bis-(O-phytanyl)-sn-glycerol 1-phosphate; Heptaprenylglyceryl phosphate; Heptaprenylglycerol; Diacetylheptaprenylglycerol

Name of this pathway: Glycerophospholipid metabolism - Bifidobacterium longum subsp. longum KACC 91563
KEGG pathway blk00564
Class: Metabolism > Lipid metabolism

## Related pathways
Glycolysis / Gluconeogenesis; Glycine, serine and threonine metabolism; Glycerolipid metabolism; Inositol phosphate metabolism; Pyruvate metabolism
